# Protein homeostasis > ubiquitin-proteasome system > ubiquitin-fold protein conjugation > Cullin-based ubiquitylation complexes > CUL4-DDB1 E3 ubiquitin ligase complexes > substrate adaptor activities > substrate adaptor (OZS3)

Organism: Brassica rapa
Source: MapMan bin assignment (PLAZA 5.0)

Genes assigned to this bin (1):
- BraA07t27830Z

Identifier: 19.2.2.8.3.4.1
Parent bin: Protein homeostasis > ubiquitin-proteasome system > ubiquitin-fold protein conjugation > Cullin-based ubiquitylation complexes > CUL4-DDB1 E3 ubiquitin ligase complexes > substrate adaptor activities
